4 hydroxyphenylacetate catabolism in Tropicimonas isoalkanivorans DSM 19548
Subsystem of EMBL GEMs Tropicimonas isoalkanivorans DSM 19548, a genome-scale metabolic model of Tropicimonas isoalkanivorans DSM 19548. It holds 7 reactions and 7 genes.
The model file names no subsystems; reactions are grouped by the subsystem or pathway that their identifiers have in BiGG, VMH, KEGG or MetaCyc, so a group may be only a fragment of its pathway.

1. 4 hydroxyphenylacetate 3 monooxygenase FADH2 (4HOXPACMOF), EC 1.14.14.9
   FADH2 + O2 + 4-Hydroxyphenylacetate => FAD + H2O + 3-4-Dihydroxyphenylacetate  (cytosol)
   Genes: WP_093359643.1

2. 3 4 dihydroxyphenylacetate 2 3 dioxygenase (DHPDO), EC 1.13.11.15
   O2 + 3-4-Dihydroxyphenylacetate => H+ + 2-Hydroxy-5-carboxymethylmuconate-Semialdehyde  (cytosol)
   Genes: WP_093359227.1

3. 4 carboxy 2 hydroxymuconate 6 semialdehyde dehydrogenase (CMCMSAD), EC 1.2.1.60
   H2O + NAD+ + 2-Hydroxy-5-carboxymethylmuconate-Semialdehyde => 2 H+ + NADH + 5-Carboxymethyl-2-hydroxymuconate  (cytosol)

4. 4 hydroxyphenylacetate 3 monooxygenase nadh (HPA3MO), EC 1.14.14.9
   H+ + NADH + O2 + 4-Hydroxyphenylacetate => H2O + NAD+ + 3-4-Dihydroxyphenylacetate  (cytosol)
   Genes: WP_093359643.1 or WP_093359645.1

5. 5 carboxy 2 oxohept 3 enedioate decarboxylation (OPTCCL)
   H+ + 5-Carboxy-2-oxohept-3-enedioate => CO2 + 2-Hydroxyhepta-2-4-dienedioate  (cytosol)
   Genes: WP_093359359.1 or WP_093361529.1

6. 2hh24dd hydratase (2HH24DDH)
   H2O + 2-Hydroxyhepta-2-4-dienedioate => 4-Hydroxy-2-ketopimelate  (cytosol)
   Genes: WP_093361359.1

7. 4h2kpi Lyase (4H2KPILY), EC 4.1.2.52
   4-Hydroxy-2-ketopimelate => Pyruvate + Succinic semialdehyde  (cytosol)
   Genes: WP_093360975.1

Genes: WP_093361359.1, WP_093360975.1, WP_093359643.1, WP_093359227.1, WP_093359645.1, WP_093359359.1, WP_093361529.1